# External stimuli response > symbiont > lipid biosynthesis > glycerol-3-phosphate acyl transferase (RAM2)

Organism: Citrus clementina
Source: MapMan bin assignment (PLAZA 5.0)

Genes assigned to this bin (2):
- LOC18043939 (glycerol-3-phosphate 2-O-acyltransferase 6)
- LOC18037960 (glycerol-3-phosphate 2-O-acyltransferase 6)

Identifier: 26.10.3.2
Parent bin: External stimuli response > symbiont > lipid biosynthesis
